L-cysteine biosynthesis in Leiothrix lutea

Class: Amino-acid biosynthesis. Proteins placed by automatic annotation (unreviewed entries).

Other members. Genes: Cth (LEILUT_R15124, A0A7L2A520)
